Response to Drought

Organism: Trifolium pratense
Source: Plant Reactome R-TPR-9623744

Inferred computationally, by protein orthology, from the curated rice pathway; names of forms and residue numbers follow that pathway's proteins.

Part of: Responses to stimuli: abiotic stimuli and stresses
Contains the pathways:
- HSFA7/ HSFA6B-regulatory network-induced by drought and ABA.
- Abscisic acid (ABA) mediated signaling

Participating genes (sub-pathways included) (14): LOC123884352, LOC123887238, LOC123894224, LOC123905491, LOC123916426, LOC123918215, LOC123919735, Tp57577_TGAC_v2_gene11142, Tp57577_TGAC_v2_gene11355, Tp57577_TGAC_v2_gene14986, Tp57577_TGAC_v2_gene16277, Tp57577_TGAC_v2_gene19024, Tp57577_TGAC_v2_gene22896, Tp57577_TGAC_v2_gene26684